Carbohydrate-active enzymes of one genome, by CAZy family (locus or protein name [GenBank protein]).
Glycoside Hydrolases (GH) in 30 proteins; GlycosylTransferases (GT) in 37 proteins; Carbohydrate Esterases (CE) in 3 proteins; Carbohydrate-Binding Modules (CBM) in 14 proteins

GH1 (4): S022-V7-A3_orf3 (fragment) [AHZ87009.1]; S022-V7-A3_orf4 (fragment) [AHZ87010.1]; JJN14_08915 (BglA) [QQQ35151.1]; JJN14_04625 (LacG) [QQQ36152.1]
GH2+CBM71+CBM71 (2): JJN14_03345 [QQQ35902.1]; JJN14_03655 [QQQ35963.1]
GH13 (2): JJN14_08675 [QQQ35105.1]; JJN14_03910 [QQQ36013.1]
GH20 (1): JJN14_09610 [QQQ35285.1]
GH20+GH20 (1): JJN14_00300 [QQQ35402.1]
GH23 (1): JJN14_04780 (Pmp23) [QQQ36181.1]
GH25 (1): JJN14_05970 [QQQ34611.1]
GH29 (1): JJN14_01795 [QQQ35634.1]
GH32 (1): JJN14_08015 [QQQ34983.1]
GH35 (1): JJN14_00310 [QQQ35404.1]
GH38 (1): JJN14_09620 [QQQ35287.1]
GH73 (1): JJN14_05765 [QQQ34570.1]
GH77 (1): JJN14_00575 (MalQ) [QQQ35454.1]
GH84+CBM32+CBM32 (1): JJN14_03355 [QQQ35904.1]
GH85+CBM32 (1): JJN14_01965 [QQQ35667.1]
GH92 (1): JJN14_09630 [QQQ35289.1]
GH95 (1): JJN14_01890 [QQQ35652.1]
GH101+CBM32 (1): JJN14_08590 [QQQ35090.1]
GH125 (1): JJN14_09625 [QQQ35288.1]
GT2 (6): JJN14_09545 [QQQ35272.1]; JJN14_08620 [QQQ35096.1]; JJN14_03155 [QQQ35867.1]; JJN14_08220 [QQQ35023.1]; JJN14_08235 [QQQ35026.1]; JJN14_04060 [QQQ36042.1]
GT2+GT8 (1): JJN14_08250 [QQQ35029.1]
GT4 (5): JJN14_08630 [QQQ35098.1]; JJN14_05550 (CpoA) [QQQ36254.1]; JJN14_08180 (GtfA) [QQQ35015.1]; JJN14_00210 [QQQ35386.1]; JJN14_05545 [QQQ34528.1]
GT5 (1): JJN14_05045 (GlgA) [QQQ34430.1]
GT8 (7): JJN14_08215 [QQQ35022.1]; JJN14_08245 (fragment) [QQQ35028.1]; JJN14_00205 [QQQ35385.1]; JJN14_00195 (fragment) [QQQ35384.1]; JJN14_08240 [QQQ35027.1]; JJN14_08175 (GtfB) [QQQ35014.1]; JJN14_08210 [QQQ35021.1]
GT8+GT101 (1): JJN14_08225 [QQQ35024.1]
GT26 (1): JJN14_08635 [QQQ36277.1]
GT28 (1): JJN14_07385 [QQQ34870.1]
GT35 (1): JJN14_00580 (GlgP) [QQQ35455.1]
GT51 (3): JJN14_08580 [QQQ35088.1]; JJN14_00595 [QQQ35458.1]; JJN14_00720 [QQQ35480.1]
GT52 (1): JJN14_00365 [QQQ35414.1]
GT113 (2): JJN14_08230 [QQQ35025.1]; JJN14_08600 [QQQ35092.1]
GT119 (2): JJN14_05590 [QQQ34536.1]; JJN14_03375 [QQQ35908.1]
GT121 (1): JJN14_02390 [QQQ35729.1]
GT125 (1): JJN14_08615 [QQQ35095.1]
GTnc (1): JJN14_00350 [QQQ35412.1]
CE4 (1): JJN14_07060 [QQQ34807.1]
CE7 (1): JJN14_02800 [QQQ35804.1]
CE9 (1): JJN14_01035 (NagA) [QQQ35511.1]
CBM32+GH20+CBM32+GH84+CBM32+CBM32 (1): JJN14_08585 [QQQ35089.1]
CBM40+GH33 (1): JJN14_02805 [QQQ35805.1]
CBM41+CBM41+CBM48+GH13 (1): JJN14_08900 [QQQ35148.1]
CBM41+CBM48+GH13 (1): JJN14_05065 (PulA) [QQQ34434.1]
CBM48+GH13 (1): JJN14_05060 (GlgB) [QQQ34433.1]
CBM50 (2): JJN14_09520 [QQQ35267.1]; JJN14_01000 [QQQ35504.1]

Name of this entry: Streptococcus mitis S022-V7-A3.